Aromatic Acid Breakdown in Phaeobacter gallaeciensis DSM 26640
Subsystem of EMBL GEMs Phaeobacter gallaeciensis DSM 26640, a genome-scale metabolic model of Phaeobacter gallaeciensis DSM 26640. It holds 3 reactions and 2 genes.
The model file names no subsystems; reactions are grouped by the subsystem or pathway that their identifiers have in BiGG, VMH, KEGG or MetaCyc, so a group may be only a fragment of its pathway.

- H+ [periplasm] + 3 Hydroxyphenylacetic acid [periplasm] -> H+ [cytosol] + 3 Hydroxyphenylacetic acid [cytosol]. HPA permease, encoded by GAL_RS03095.
- H+ + NADH + O2 + 3 Hydroxyphenylacetic acid -> H2O + NAD+ + 3-4-Dihydroxyphenylacetate in the cytosol. HPA monooxygenase (EC 1.14.14.9), no gene assigned.
- Phenylacetic acid [extracellular space] <-> Phenylacetic acid [periplasm]. Phenylacetic acid transport via outer membrane porin, encoded by WP_040104093.1.